Organism: Marchantia polymorpha
Source: MpolymorphaCyc enzyme list, placed on PMN pathways by enzyme name (computationally predicted pathway/genome database)

Steps:
1. L-dopachrome => 5,6-dihydroxyindole-2-carboxylate (EC 5.3.3.12)
   enzyme: L-dopachrome tautomerase, encoded by Mapoly0034s0002
2. 5,6-dihydroxyindole-2-carboxylate + dioxygen + a reduced two electron carrier => indole-5,6-quinone-2-carboxylate + 2 H2O + an oxidized electron carrier
   no enzyme is linked to this step in the database
3. H+ + L-dopachrome => 5,6-dihydroxyindole + CO2 (spontaneous)
4. 5,6-dihydroxyindole + dioxygen + a reduced two electron carrier => indole-5,6-quinone + 2 H2O + an oxidized electron carrier
   no enzyme is linked to this step in the database
5. indole-5,6-quinone + indole-5,6-quinone-2-carboxylate + 5,6-dihydroxyindole-2-carboxylate + 5,6-dihydroxyindole => melanochrome
   no enzyme is linked to this step in the database
   follows step 2
6. n melanochrome => eumelanin
   no enzyme is linked to this step in the database

Genes (1): Mapoly0034s0002

The pathway described above is: eumelanin biosynthesis

Identifier: PWY-6498
Synonyms: melanochrome biosynthesis; melanogenesis
Pathway class: Other Biosynthesis
Evidence in the reference record: computational

Summary (from the reference record of this pathway):
Summary from MetaCyc:

Eumelanin is a common type of melanin pigment, which is found in hair and skin. There are two types of eumelanin, black and brown, which differ by their pattern of polymer bonds. A small amount of black eumelanin in the absence of other pigments causes grey hair, while a small amount of brown eumelanin in the absence of other pigments causes yellow (blond) color hair.

Spectroscopic studies of the biosynthesis of eumelanin showed that it takes place in three chromophoric phases. The first phase corresponds to the formation of the red pigment L-dopachrome (λmax 475 nm) (see L-dopa and L-dopachrome biosynthesis). The second phase corresponds to a purple intermediate, which was designated melanochrome, with a broad absorption maximum at 540 nm, and the third phase is characterized by a general absorption due to eumelanin.

The oxidation of L-dopachrome to melanochrome occurs spontaneously in vitro but has been shown to be under enzymatic control in vivo. L-dopachrome is converted into two compounds - a spontaneous decarboxylation to 5,6-dihydroxyindole, and an enzymatic tautomerization to 5,6-dihydroxyindole-2-carboxylate [PMID 4031539]. Both of these products are then oxidized to quinones, which are polymerized to form melanochrome and eventually eumelanin.

In vertebrates, the pathway involves the activities of three related proteins, all members of the tyrosinase gene family: tyrosinase (HS01248), tyrosinase-related protein 1 (G-11989) and tyrosinase-related protein 2 (G-11991).

The enzymatic activities of tyrosinase and tyrosinase-related protein 2 (L-dopachrome tautomerase) are well established. Tyrosinase is the initial, rate-limiting enzyme of melanogenesis, catalyzing the first two steps from L-tyrosine via L-dopa to dopaquinone, which goes through a series of spontaneous reactions yielding L-dopachrome (see L-dopa and L-dopachrome biosynthesis). Subsequently, the G-11991-encoded L-dopachrome tautomerase converts L-dopachrome into 5,6-dihydroxyindole-2-carboxylate (DHICA).

The role of the third family member, G-11989, is less clear. Despite its structural similarity to Tyr and Dct, the enzymatic function of Tyrp1 is controversial and might be species-specific [PMID 11775055]. A MONOMER-15620 (DHICA oxidase) activity has been demonstrated for the murine G-11989 protein [PMID 8027058, 7813420, 7855068], but in humans HS01248 and not TYRP1 performs this function [PMID 9758418, 11171088]. As Tyr and Tyrp1 are part of the ‘melanogenic complex’ and are known to form heterodimers, it is possible that the main function of human Tyrp1 is to stabilize tyrosinase [PMID 7787879, 9822646, 18042623].

The two products of L-dopachrome oxidation, indole-5,6-quinone and indole-5,6-quinone-2-carboxylate, polymerize to form a mixture of different dimers and trimers, known under the name melanochrome. The polymerization can be induced by the presence of certain metal ions such as Ni2+ or Zn2+, but could also be catalyzed enzymatically by tyrosinase or by peroxidases. Different routes were shown to result in the formation of different compounds. For example, studies using 5,6-dihydroxyindole as substrate found that the predominant product was the 2-2'-linked dimer 2-(5,6-dihydroxy-1H-indol-2-yl)-1H-indole-5,6-diol when metal ions were added, but the 2-4'-linked dimer 2-(5,6-dihydroxy-1H-indol-4-yl)-1H-indole-5,6-diol when tyrosinase was added. When peroxidase was added to the reaction, the 2-4'-linked dimer was still formed, but a third product, the 2-7'-linked dimer 2-(5,6-dihydroxy-1H-indol-7-yl)-1H-indole-5,6-diol was also present. Similarly, when indole-5,6-quinone-2-carboxylate was used as substrate, the predominant product was the 4-4'-linked dimer 4-(2-carboxylato-5,6-dihydroxy-1H-indol-4-yl)-5,6-dihydroxy-1H-indole-2-carboxylate when metal ions were added, but the 4-7'-linked dimer 7-(2-carboxylato-5,6-dihydroxy-1H-indol-4-yl)-5,6-dihydroxy-1H-indole-2-carboxylate when tyrosinase was added.

Defects in TYR result in various forms of albinism. Mutations in TYRP1 in mice result in brown fur, but mutations in the human gene result in a form of oculocutaneous albinism (OCA3).
